2079482.3 (emmamglass/ProbioticsAndWomensHealth): Valine, leucine and isoleucine biosynthesis
Organism: Corynebacterium neomassiliense
17 reactions and 13 genes.
The model file names no subsystems; reactions are grouped by the subsystem or pathway that their identifiers have in BiGG, VMH, KEGG or MetaCyc, so a group may be only a fragment of its pathway.
Identifiers like cva:CVAR_1326 are KEGG genes, often of other species, which seem to stand in for this genome's matching genes.

- L-Valine + Pyruvate ⇌ L-Alanine + 3-Methyl-2-oxobutanoate in the cytosol. Valine--Pyruvate Aminotransferase (EC 2.6.1.66), encoded by cva:CVAR_1326 or cva:CVAR_0328.
- 3-Methyl-2-oxobutanoate + H2O + Acetyl-CoA → 2-Isopropylmalate + CoA + H+ in the cytosol. 2-Isopropylmalate Synthase (EC 2.3.3.13, 4.1.3.12), encoded by rim:ROI_02210 or cter:A606_10635.
- 2-Isopropylmalate ⇌ H2O + 2-Isopropylmaleate in the cytosol. Isopropylmalate Isomerase (EC 4.2.1.33), encoded by cter:A606_07060 or cva:CVAR_1750.
- 3-Isopropylmalate ⇌ 2-Isopropylmaleate + H2O in the cytosol. Isopropylmalate Isomerase (EC 4.2.1.33), encoded by cter:A606_07060 or cva:CVAR_1750.
- 3-Isopropylmalate + NAD ⇌ 2-isopropyl-3-oxosuccinate + NADH + H+ in the cytosol. (2R,3S)-3-isopropylmalate:NAD+ oxidoreductase (EC 1.1.1.85), encoded by cva:CVAR_1228 or cter:A606_07150.
- D-Citramalate ⇌ H2O + Citraconate in the cytosol. (R)-2-Methylmalate Hydro-Lyase (EC 4.2.1.35), encoded by cter:A606_07060 or cva:CVAR_1750.
- Citraconate + H2O ⇌ D-erythro-3-Methylmalate in the cytosol. 2-methylmaleate hydratase, encoded by cter:A606_07060 or cva:CVAR_1750.
- D-erythro-3-Methylmalate + NAD → 2-Oxobutyrate + NADH + CO2 in the cytosol. (2R,3S)-3-methylmalate:NAD+ oxidoreductase (EC 1.1.1.85), encoded by cva:CVAR_1228 or cter:A606_07150.
- Pyruvate + H+ + 2-Oxobutyrate ⇌ CO2 + 2-Aceto-2-hydroxybutanoate in the cytosol. Acetolactate Synthase (EC 2.2.1.6), encoded by cva:CVAR_1781 or cva:CVAR_1780 or lse:F1C12_17085.
- 2-Aceto-2-hydroxybutanoate ⇌ (R)-3-Hydroxy-3-methyl-2-oxopentanoate in the cytosol. (S)-2-Aceto-2-hydroxybutanoate:NADP+ oxidoreductase (isomerizing) (EC 1.1.1.86, 5.4.99.3), encoded by cter:A606_07185.
- 2,3-Dihydroxy-3-methylvalerate + NADP ⇌ NADPH + H+ + (R)-3-Hydroxy-3-methyl-2-oxopentanoate in the cytosol. (R)-2,3-Dihydroxy-3-methylpentanoate:NADP+ oxidoreductase (EC 1.1.1.86), encoded by cter:A606_07185.
- NADP + 2,3-Dihydroxy-isovalerate ⇌ NADPH + H+ + 2-Oxo-3-hydroxyisovalerate in the cytosol. (R)-2,3-Dihydroxy-3-methylbutanoate:NADP+ oxidoreductase (EC 1.1.1.86), encoded by cter:A606_07185.
- (2S)-2-hydroxy-2-methyl-3-oxobutanoate ⇌ 2-Oxo-3-hydroxyisovalerate in the cytosol. (S)-2-Acetolactate methylmutase (EC 1.1.1.86, 5.4.99.3), encoded by cter:A606_07185.
- 2 Pyruvate + H+ → CO2 + (2S)-2-hydroxy-2-methyl-3-oxobutanoate in the cytosol. (S)-2-acetolactate pyruvate-lyase (carboxylating) (EC 2.2.1.6, 4.1.3.18), encoded by cva:CVAR_1781 or cva:CVAR_1780 or lse:F1C12_17085.
- (2S)-2-hydroxy-2-methyl-3-oxobutanoate + NADPH + H+ ⇌ (2R)-2,3-dihydroxy-3-methylbutanoate + NADP in the cytosol. (R)-2,3-Dihydroxy-3-methylbutanoate:NADP+ oxidoreductase (isomerizing) (EC 1.1.1.86), encoded by cter:A606_07185.
- (2R)-2,3-dihydroxy-3-methylbutanoate → H2O + 3-Methyl-2-oxobutanoate in the cytosol. (R)-2,3-Dihydroxy-3-methylbutanoate hydro-lyase (EC 4.2.1.9), encoded by cter:A606_07210.
- 2,3-Dihydroxy-3-methylvalerate → H2O + 3MOP in the cytosol. Dihydroxy-Acid Dehydratase (EC 4.2.1.9), encoded by cter:A606_07210.